Clusters of the STRING functional association network
Organism: Streptoalloteichus hindustanus
Each line gives the genes, then the name.

purU (Formyltetrahydrofolate deformylase); gcvT (Aminomethyltransferase); SHF61131.1 (Glycine/D-amino acid oxidase); glyA-2 (Serine hydroxymethyltransferase); folD (Methylenetetrahydrofolate dehydrogenase (NADP+)); gcvP (Glycine dehydrogenase (decarboxylating)); gcvH (Glycine cleavage system H protein); gcvT-2 (Aminomethyltransferase); gcvH-2 (Glycine cleavage system H protein); glyA-3 (Serine hydroxymethyltransferase) -> Glycine catabolic process, and One-carbon metabolism
SHF61131.1 (Glycine/D-amino acid oxidase); gcvP (Glycine dehydrogenase (decarboxylating)); gcvT-2 (Aminomethyltransferase); gcvH-2 (Glycine cleavage system H protein); glyA-3 (Serine hydroxymethyltransferase) -> Glycine catabolic process, and Serine hydroxymethyltransferase, pyridoxal phosphate binding site
proC (Pyrroline-5-carboxylate reductase); SHE49461.1 (L-proline dehydrogenase); SHF11579.1 (4-aminobutyrate aminotransferase); SHF29525.1 (Acyl-CoA reductase); SHF31449.1 (Glutamate synthase (NADPH/NADH) small chain); SHF31476.1 (Glutamate synthase (NADPH/NADH) large chain); proA (Glutamate-5-semialdehyde dehydrogenase); proB (Glutamate 5-kinase); SHF46293.1 (Glutamine synthetase); SHF63183.1 (Pyrroline-5-carboxylate reductase); SHG02528.1 (Aldehyde dehydrogenase (NAD+)); SHG01446.1 (Succinate-semialdehyde dehydrogenase / glutarate-semialdehyde dehydrog); SHG49578.1 (Deoxyribose-phosphate aldolase); SHG49609.1 (Aldehyde dehydrogenase (NAD+)); SHG49639.1 (Aldehyde dehydrogenase family protein); SHG45854.1 (Delta-1-pyrroline-5-carboxylate dehydrogenase); SHG92729.1 (Glutamine synthetase); SHG89946.1 (Glutamate dehydrogenase); SHG90626.1 (Aldehyde dehydrogenase (NAD+)); SHH04454.1 (L-glutamine synthetase); SHH04513.1 (Acyl-CoA reductase); SHH04547.1 (NAD(P)-dependent dehydrogenase, short-chain alcohol dehydrogenase fami); SHH11595.1 (4-aminobutyrate aminotransferase); SHH11621.1 (Methylmalonate-semialdehyde dehydrogenase [acylating]) -> Mixed, incl. Aldehyde dehydrogenase domain, and Proline metabolic process
SHF11579.1 (4-aminobutyrate aminotransferase); SHF29525.1 (Acyl-CoA reductase); SHF31449.1 (Glutamate synthase (NADPH/NADH) small chain); SHF31476.1 (Glutamate synthase (NADPH/NADH) large chain); SHF46293.1 (Glutamine synthetase); SHG02528.1 (Aldehyde dehydrogenase (NAD+)); SHG01446.1 (Succinate-semialdehyde dehydrogenase / glutarate-semialdehyde dehydrog); SHG49578.1 (Deoxyribose-phosphate aldolase); SHG49609.1 (Aldehyde dehydrogenase (NAD+)); SHG49639.1 (Aldehyde dehydrogenase family protein); SHG92729.1 (Glutamine synthetase); SHG89946.1 (Glutamate dehydrogenase); SHG90626.1 (Aldehyde dehydrogenase (NAD+)); SHH04454.1 (L-glutamine synthetase); SHH04513.1 (Acyl-CoA reductase); SHH04547.1 (NAD(P)-dependent dehydrogenase, short-chain alcohol dehydrogenase fami); SHH11595.1 (4-aminobutyrate aminotransferase); SHH11621.1 (Methylmalonate-semialdehyde dehydrogenase [acylating]) -> Aldehyde dehydrogenase domain, and Glutamine synthetase, N-terminal domain
SHF31449.1 (Glutamate synthase (NADPH/NADH) small chain); SHF31476.1 (Glutamate synthase (NADPH/NADH) large chain); SHF46293.1 (Glutamine synthetase); SHG92729.1 (Glutamine synthetase); SHG89946.1 (Glutamate dehydrogenase) -> Oxidoreductase activity, acting on the CH-NH2 group of donors, NAD or NADP as acceptor, and Glutamine synthetase, beta-Grasp domain
SHF11579.1 (4-aminobutyrate aminotransferase); SHF29525.1 (Acyl-CoA reductase); SHG02528.1 (Aldehyde dehydrogenase (NAD+)); SHH11595.1 (4-aminobutyrate aminotransferase); SHH11621.1 (Methylmalonate-semialdehyde dehydrogenase [acylating]) -> Gamma-aminobutyric acid metabolic process, and Aldehyde dehydrogenase, C-terminal
proC (Pyrroline-5-carboxylate reductase); SHE49461.1 (L-proline dehydrogenase); proA (Glutamate-5-semialdehyde dehydrogenase); proB (Glutamate 5-kinase); SHF63183.1 (Pyrroline-5-carboxylate reductase); SHG45854.1 (Delta-1-pyrroline-5-carboxylate dehydrogenase) -> Proline metabolic process
SHE40777.1 (Hypothetical protein); SHE40818.1 (Acyl-CoA reductase); SHF11682.1 (Polyvinyl alcohol dehydrogenase (cytochrome)); SHF57837.1 (Monoamine oxidase); SHF57981.1 (Indolepyruvate decarboxylase); SHG15812.1 (Alcohol dehydrogenase, propanol-preferring); aprE (L-gulonate 5-dehydrogenase/2-deoxy-scyllo-inosamine dehydrogenase); SHG63165.1 (Hypothetical protein); SHG81469.1 (Benzaldehyde dehydrogenase (NAD)); SHG99820.1 (S-(hydroxymethyl)mycothiol dehydrogenase) -> Mixed, incl. Alcohol dehydrogenase, zinc-type, conserved site, and Aldehyde dehydrogenase, glutamic acid active site
SHF11682.1 (Polyvinyl alcohol dehydrogenase (cytochrome)); SHG15812.1 (Alcohol dehydrogenase, propanol-preferring); aprE (L-gulonate 5-dehydrogenase/2-deoxy-scyllo-inosamine dehydrogenase); SHG63165.1 (Hypothetical protein); SHG99820.1 (S-(hydroxymethyl)mycothiol dehydrogenase) -> Alcohol dehydrogenase, zinc-type, conserved site, and Beta-propeller repeat
SHE48036.1 (Cysteine synthase A); SHE51095.1 (Succinyldiaminopimelate aminotransferase apoenzyme); lysA (Diaminopimelate decarboxylase); SHE54760.1 (Aspartate/methionine/tyrosine aminotransferase); SHE71125.1 (Aspartate kinase); asd (Aspartate-semialdehyde dehydrogenase); SHE72984.1 (HAD-superfamily subfamily IB hydrolase, TIGR01490); glyA (Serine hydroxymethyltransferase); metK (Methionine adenosyltransferase); SHF04453.1 (Methionine synthase (B12-dependent)); SHF14239.1 (DinB superfamily protein); SHF16158.1 (Methionine-gamma-lyase); SHE95749.1 (4-hydroxy-tetrahydrodipicolinate synthase); SHE95787.1 (Release factor glutamine methyltransferase); SHF30346.1 (L-serine dehydratase); dapA (4-hydroxy-tetrahydrodipicolinate synthase); dapB (Dihydrodipicolinate reductase); dapF (Diaminopimelate epimerase); SHF27560.1 (Adenosylhomocysteinase); SHF39971.1 (5,10-methylenetetrahydrofolate reductase (NAD(P))); SHF43656.1 (Threonine synthase); pepA (Leucyl aminopeptidase); SHF63806.1 (5-methyltetrahydropteroyltriglutamate-- homocysteine methyltransferase); SHF54401.1 (Threonine dehydratase); SHF65851.1 (Hypothetical protein); SHF65878.1 (Capreomycidine synthase); SHF55009.1 (Diaminopropionate ammonia-lyase); dapA-2 (4-hydroxy-tetrahydrodipicolinate synthase); SHF89431.1 (Aspartate kinase); SHF89476.1 (Diaminopimelate epimerase); SHF80404.1 (Selenium-binding protein 1); SHG05061.1 (L-threonine ammonia-lyase); SHG05918.1 (D-3-phosphoglycerate dehydrogenase); lysA-2 (Diaminopimelate decarboxylase); SHG06481.1 (Cystathionine gamma-lyase); SHG00327.1 (Homoserine dehydrogenase); SHG00355.1 (Threonine synthase); thrB (Homoserine kinase); SHG10291.1 (Threonine dehydratase); SHG28025.1 (Cysteine synthase A); pepA-2 (Leucyl aminopeptidase); SHG31740.1 (Hypothetical protein); SHG39574.1 (Phosphoserine phosphatase); SHG33879.1 (Succinyldiaminopimelate aminotransferase apoenzyme); dapD (2,3,4,5-tetrahydropyridine-2-carboxylate N-succinyltransferase); SHG33991.1 (Succinyldiaminopimelate desuccinylase); ahcY (Adenosylhomocysteinase); SHG55012.1 (Cystathionine gamma-synthase); SHG55098.1 (Cystathionine beta-synthase); SHG56177.1 (Tricorn protease); SHG54956.1 (Threonine dehydratase); SHG68998.1 (Cysteine synthase A); SHG87596.1 (Aspartate/methionine/tyrosine aminotransferase); SHG90558.1 (Aminopeptidase N); serC (Phosphoserine aminotransferase apoenzyme) -> Mixed, incl. Cysteine and methionine metabolism, and Lysine biosynthesis
SHE48036.1 (Cysteine synthase A); SHE51095.1 (Succinyldiaminopimelate aminotransferase apoenzyme); SHE54760.1 (Aspartate/methionine/tyrosine aminotransferase); SHE72984.1 (HAD-superfamily subfamily IB hydrolase, TIGR01490); glyA (Serine hydroxymethyltransferase); metK (Methionine adenosyltransferase); SHF04453.1 (Methionine synthase (B12-dependent)); SHF14239.1 (DinB superfamily protein); SHF16158.1 (Methionine-gamma-lyase); SHF30346.1 (L-serine dehydratase); SHF27560.1 (Adenosylhomocysteinase); SHF39971.1 (5,10-methylenetetrahydrofolate reductase (NAD(P))); SHF43656.1 (Threonine synthase); pepA (Leucyl aminopeptidase); SHF63806.1 (5-methyltetrahydropteroyltriglutamate-- homocysteine methyltransferase); SHF54401.1 (Threonine dehydratase); SHF65851.1 (Hypothetical protein); SHF65878.1 (Capreomycidine synthase); SHF55009.1 (Diaminopropionate ammonia-lyase); SHF80404.1 (Selenium-binding protein 1); SHG05061.1 (L-threonine ammonia-lyase); SHG05918.1 (D-3-phosphoglycerate dehydrogenase); SHG06481.1 (Cystathionine gamma-lyase); SHG00327.1 (Homoserine dehydrogenase); SHG00355.1 (Threonine synthase); thrB (Homoserine kinase); SHG10291.1 (Threonine dehydratase); SHG28025.1 (Cysteine synthase A); pepA-2 (Leucyl aminopeptidase); SHG31740.1 (Hypothetical protein); SHG39574.1 (Phosphoserine phosphatase); dapD (2,3,4,5-tetrahydropyridine-2-carboxylate N-succinyltransferase); ahcY (Adenosylhomocysteinase); SHG55012.1 (Cystathionine gamma-synthase); SHG55098.1 (Cystathionine beta-synthase); SHG56177.1 (Tricorn protease); SHG54956.1 (Threonine dehydratase); SHG68998.1 (Cysteine synthase A); SHG87596.1 (Aspartate/methionine/tyrosine aminotransferase); SHG90558.1 (Aminopeptidase N); serC (Phosphoserine aminotransferase apoenzyme) -> Cysteine and methionine metabolism, and L-threonine ammonia-lyase activity
SHE48036.1 (Cysteine synthase A); SHE72984.1 (HAD-superfamily subfamily IB hydrolase, TIGR01490); glyA (Serine hydroxymethyltransferase); metK (Methionine adenosyltransferase); SHF04453.1 (Methionine synthase (B12-dependent)); SHF16158.1 (Methionine-gamma-lyase); SHF30346.1 (L-serine dehydratase); SHF27560.1 (Adenosylhomocysteinase); SHF39971.1 (5,10-methylenetetrahydrofolate reductase (NAD(P))); SHF43656.1 (Threonine synthase); SHF63806.1 (5-methyltetrahydropteroyltriglutamate-- homocysteine methyltransferase); SHF54401.1 (Threonine dehydratase); SHF55009.1 (Diaminopropionate ammonia-lyase); SHF80404.1 (Selenium-binding protein 1); SHG05061.1 (L-threonine ammonia-lyase); SHG05918.1 (D-3-phosphoglycerate dehydrogenase); SHG06481.1 (Cystathionine gamma-lyase); SHG00327.1 (Homoserine dehydrogenase); SHG00355.1 (Threonine synthase); thrB (Homoserine kinase); SHG10291.1 (Threonine dehydratase); SHG28025.1 (Cysteine synthase A); SHG31740.1 (Hypothetical protein); SHG39574.1 (Phosphoserine phosphatase); ahcY (Adenosylhomocysteinase); SHG55012.1 (Cystathionine gamma-synthase); SHG55098.1 (Cystathionine beta-synthase); SHG54956.1 (Threonine dehydratase); SHG68998.1 (Cysteine synthase A); serC (Phosphoserine aminotransferase apoenzyme) -> Mixed, incl. Pyridoxal-phosphate dependent enzyme, and L-serine metabolic process
SHE48036.1 (Cysteine synthase A); glyA (Serine hydroxymethyltransferase); metK (Methionine adenosyltransferase); SHF04453.1 (Methionine synthase (B12-dependent)); SHF30346.1 (L-serine dehydratase); SHF27560.1 (Adenosylhomocysteinase); SHF39971.1 (5,10-methylenetetrahydrofolate reductase (NAD(P))); SHF43656.1 (Threonine synthase); SHF63806.1 (5-methyltetrahydropteroyltriglutamate-- homocysteine methyltransferase); SHF54401.1 (Threonine dehydratase); SHF55009.1 (Diaminopropionate ammonia-lyase); SHG05061.1 (L-threonine ammonia-lyase); SHG06481.1 (Cystathionine gamma-lyase); SHG00327.1 (Homoserine dehydrogenase); SHG00355.1 (Threonine synthase); thrB (Homoserine kinase); SHG10291.1 (Threonine dehydratase); SHG28025.1 (Cysteine synthase A); SHG39574.1 (Phosphoserine phosphatase); ahcY (Adenosylhomocysteinase); SHG55012.1 (Cystathionine gamma-synthase); SHG55098.1 (Cystathionine beta-synthase); SHG54956.1 (Threonine dehydratase); SHG68998.1 (Cysteine synthase A) -> Pyridoxal-phosphate dependent enzyme, and One-carbon metabolic process
glyA (Serine hydroxymethyltransferase); SHF30346.1 (L-serine dehydratase); SHF43656.1 (Threonine synthase); SHF54401.1 (Threonine dehydratase); SHF55009.1 (Diaminopropionate ammonia-lyase); SHG05061.1 (L-threonine ammonia-lyase); SHG00327.1 (Homoserine dehydrogenase); SHG00355.1 (Threonine synthase); thrB (Homoserine kinase); SHG10291.1 (Threonine dehydratase); SHG39574.1 (Phosphoserine phosphatase); SHG54956.1 (Threonine dehydratase) -> Ammonia-lyase activity, and Threonine biosynthesis
glyA (Serine hydroxymethyltransferase); SHF30346.1 (L-serine dehydratase); SHG05061.1 (L-threonine ammonia-lyase); SHG39574.1 (Phosphoserine phosphatase); SHG54956.1 (Threonine dehydratase) -> Ammonia-lyase activity, and Serine hydroxymethyltransferase, pyridoxal phosphate binding site
SHF43656.1 (Threonine synthase); SHG00327.1 (Homoserine dehydrogenase); SHG00355.1 (Threonine synthase); thrB (Homoserine kinase); SHG10291.1 (Threonine dehydratase) -> Threonine biosynthesis, and Threonine synthase-like
SHE48036.1 (Cysteine synthase A); metK (Methionine adenosyltransferase); SHF04453.1 (Methionine synthase (B12-dependent)); SHF27560.1 (Adenosylhomocysteinase); SHF39971.1 (5,10-methylenetetrahydrofolate reductase (NAD(P))); SHF63806.1 (5-methyltetrahydropteroyltriglutamate-- homocysteine methyltransferase); SHG06481.1 (Cystathionine gamma-lyase); SHG28025.1 (Cysteine synthase A); ahcY (Adenosylhomocysteinase); SHG55012.1 (Cystathionine gamma-synthase); SHG55098.1 (Cystathionine beta-synthase); SHG68998.1 (Cysteine synthase A) -> Cysteine metabolic process, and Adenosylhomocysteinase activity
SHE48036.1 (Cysteine synthase A); SHG06481.1 (Cystathionine gamma-lyase); SHG55012.1 (Cystathionine gamma-synthase); SHG55098.1 (Cystathionine beta-synthase); SHG68998.1 (Cysteine synthase A) -> Cys/Met metabolism, pyridoxal phosphate-dependent enzyme, and Cysteine biosynthetic process
metK (Methionine adenosyltransferase); SHF04453.1 (Methionine synthase (B12-dependent)); SHF27560.1 (Adenosylhomocysteinase); SHF39971.1 (5,10-methylenetetrahydrofolate reductase (NAD(P))); SHF63806.1 (5-methyltetrahydropteroyltriglutamate-- homocysteine methyltransferase) -> S-methyltransferase activity, and Adenosylhomocysteinase activity
SHE51095.1 (Succinyldiaminopimelate aminotransferase apoenzyme); SHE54760.1 (Aspartate/methionine/tyrosine aminotransferase); pepA (Leucyl aminopeptidase); pepA-2 (Leucyl aminopeptidase); dapD (2,3,4,5-tetrahydropyridine-2-carboxylate N-succinyltransferase); SHG87596.1 (Aspartate/methionine/tyrosine aminotransferase); SHG90558.1 (Aminopeptidase N) -> Mixed, incl. Peptidase M17, leucine aminopeptidase, and Aminotransferases, class-I, pyridoxal-phosphate-binding site
lysA (Diaminopimelate decarboxylase); SHE71125.1 (Aspartate kinase); asd (Aspartate-semialdehyde dehydrogenase); dapA (4-hydroxy-tetrahydrodipicolinate synthase); dapB (Dihydrodipicolinate reductase); dapF (Diaminopimelate epimerase); dapA-2 (4-hydroxy-tetrahydrodipicolinate synthase); SHF89431.1 (Aspartate kinase); SHF89476.1 (Diaminopimelate epimerase); lysA-2 (Diaminopimelate decarboxylase); SHG33879.1 (Succinyldiaminopimelate aminotransferase apoenzyme); SHG33991.1 (Succinyldiaminopimelate desuccinylase) -> Lysine biosynthesis, and Aspartate kinase
lysA (Diaminopimelate decarboxylase); SHE71125.1 (Aspartate kinase); asd (Aspartate-semialdehyde dehydrogenase); dapA (4-hydroxy-tetrahydrodipicolinate synthase); dapB (Dihydrodipicolinate reductase); SHF89431.1 (Aspartate kinase); SHF89476.1 (Diaminopimelate epimerase) -> Lysine biosynthesis, and Aspartate kinase
SHE56017.1 (Glycolate oxidase); SHE71341.1 (Fur family transcriptional regulator, ferric uptake regulator); SHE71374.1 (Catalase); SHF03313.1 (Catalase); SHG69423.1 (FAD/FMN-containing dehydrogenase) -> Catalase activity, and Lactate oxidation
SHE45825.1 (Hypothetical protein); SHE45848.1 (N-Dimethylarginine dimethylaminohydrolase); SHE45908.1 (Transcriptional regulator, AsnC family); arcA (Arginine deiminase); SHF30999.1 (Arginine/lysine/ornithine decarboxylase); SHF34637.1 (Amino-acid N-acetyltransferase); SHF64718.1 (Predicted amidohydrolase); SHF66676.1 (Agmatine deiminase); SHF69919.1 (Amino acid/polyamine/organocation transporter, APC superfamily); arcA-2 (Arginine deiminase); SHF69977.1 (Ornithine carbamoyltransferase); SHF70006.1 (Carbamate kinase); SHG07014.1 (Arginase); SHG11796.1 (Ornithine--oxo-acid transaminase); SHG15987.1 (Hypothetical protein); argC (N-acetyl-gamma-glutamyl-phosphate reductase); argJ (Glutamate N-acetyltransferase); argB (N-acetylglutamate kinase); argD (Acetylornithine aminotransferase); SHG16141.1 (Ornithine carbamoyltransferase); argR (Transcriptional regulator, ArgR family); argG (Argininosuccinate synthase); argH (Argininosuccinate lyase); SHG16261.1 (DNA-3-methyladenine glycosylase); SHG51361.1 (Carbon-nitrogen hydrolase); SHG96313.1 (Ornithine carbamoyltransferase); speE (Spermidine synthase); speH (S-adenosylmethionine decarboxylase); SHG99693.1 (Ornithine decarboxylase); SHH05633.1 (Acetyltransferase (GNAT) family protein); SHH11487.1 (Methylenetetrahydromethanopterin reductase); SHH11513.1 (Dihydropyrimidinase); SHH11543.1 (N-carbamoylputrescine amidase) -> Arginine metabolic process, and Polyamine biosynthetic process
SHE45825.1 (Hypothetical protein); SHE45848.1 (N-Dimethylarginine dimethylaminohydrolase); SHE45908.1 (Transcriptional regulator, AsnC family); arcA (Arginine deiminase); SHF34637.1 (Amino-acid N-acetyltransferase); SHF69919.1 (Amino acid/polyamine/organocation transporter, APC superfamily); arcA-2 (Arginine deiminase); SHF69977.1 (Ornithine carbamoyltransferase); SHF70006.1 (Carbamate kinase); SHG07014.1 (Arginase); SHG11796.1 (Ornithine--oxo-acid transaminase); SHG15987.1 (Hypothetical protein); argC (N-acetyl-gamma-glutamyl-phosphate reductase); argJ (Glutamate N-acetyltransferase); argB (N-acetylglutamate kinase); argD (Acetylornithine aminotransferase); SHG16141.1 (Ornithine carbamoyltransferase); argR (Transcriptional regulator, ArgR family); argG (Argininosuccinate synthase); argH (Argininosuccinate lyase); SHG16261.1 (DNA-3-methyladenine glycosylase); SHG96313.1 (Ornithine carbamoyltransferase); SHH05633.1 (Acetyltransferase (GNAT) family protein) -> Arginine metabolic process, and Formyl transferase-like, C-terminal domain superfamily
arcA (Arginine deiminase); SHF34637.1 (Amino-acid N-acetyltransferase); SHF69919.1 (Amino acid/polyamine/organocation transporter, APC superfamily); arcA-2 (Arginine deiminase); SHF69977.1 (Ornithine carbamoyltransferase); SHF70006.1 (Carbamate kinase); SHG07014.1 (Arginase); argC (N-acetyl-gamma-glutamyl-phosphate reductase); argJ (Glutamate N-acetyltransferase); argB (N-acetylglutamate kinase); argD (Acetylornithine aminotransferase); SHG16141.1 (Ornithine carbamoyltransferase); argR (Transcriptional regulator, ArgR family); argG (Argininosuccinate synthase); argH (Argininosuccinate lyase); SHG16261.1 (DNA-3-methyladenine glycosylase); SHG96313.1 (Ornithine carbamoyltransferase); SHH05633.1 (Acetyltransferase (GNAT) family protein) -> Ornithine metabolic process, and Arginine biosynthesis
arcA (Arginine deiminase); argC (N-acetyl-gamma-glutamyl-phosphate reductase); argJ (Glutamate N-acetyltransferase); argB (N-acetylglutamate kinase); argD (Acetylornithine aminotransferase); SHG16141.1 (Ornithine carbamoyltransferase); argR (Transcriptional regulator, ArgR family); argG (Argininosuccinate synthase); argH (Argininosuccinate lyase); SHG16261.1 (DNA-3-methyladenine glycosylase); SHG96313.1 (Ornithine carbamoyltransferase) -> Arginine biosynthesis, and Ornithine carbamoyltransferase activity
argC (N-acetyl-gamma-glutamyl-phosphate reductase); argJ (Glutamate N-acetyltransferase); argB (N-acetylglutamate kinase); argD (Acetylornithine aminotransferase); argR (Transcriptional regulator, ArgR family) -> Arginine biosynthesis
SHF30999.1 (Arginine/lysine/ornithine decarboxylase); SHF66676.1 (Agmatine deiminase); SHG51361.1 (Carbon-nitrogen hydrolase); speE (Spermidine synthase); speH (S-adenosylmethionine decarboxylase); SHG99693.1 (Ornithine decarboxylase) -> Polyamine biosynthetic process, and Carbon-nitrogen hydrolase
SHE57688.1 (Vancomycin resistance protein YoaR, contains peptidoglycan-binding and); SHG13343.1 (Uncharacterized membrane protein); SHG13365.1 (Choline oxidase); SHG13390.1 (Betaine-aldehyde dehydrogenase); SHG13410.1 (Solute carrier family 5 (high affinity choline transporter), member 7); SHG13438.1 (Intein C-terminal splicing region/intein N-terminal splicing region) -> Mixed, incl. Homing endonuclease, and GMC oxidoreductase
SHE45184.1 (Aspartate/methionine/tyrosine aminotransferase); SHE47010.1 (Myo-inositol-1(or 4)-monophosphatase); SHE47400.1 (Isochorismate synthase); SHE52831.1 (4-amino-4-deoxychorismate lyase); SHE61206.1 (L-myo-inositol-1-phosphate synthase); SHE64361.1 (Para-aminobenzoate synthetase component 2); pheA (Prephenate dehydratase); pat (Histidinol-phosphate aminotransferase); SHE70190.1 (Prephenate dehydrogenase); hisE (phosphoribosyl-ATP pyrophosphatase); hisG (ATP phosphoribosyltransferase); SHE94286.1 (3-deoxy-D-arabinoheptulosonate-7-phosphate synthase); trpA (Tryptophan synthase, alpha chain); trpB (Tryptophan synthase, beta chain); trpC (Indole-3-glycerol phosphate synthase); trpE (Anthranilate synthase component 1); hisI (phosphoribosyl-AMP cyclohydrolase); hisF (Cyclase); hisA (1-(5-phosphoribosyl)-5-[(5- phosphoribosylamino)methylideneamino] imid); hisH (Glutamine amidotransferase); hisB (Imidazoleglycerol-phosphate dehydratase); hisC (Histidinol-phosphate aminotransferase); hisD (Histidinol dehydrogenase); SHF27072.1 (Phosphoribosylanthranilate isomerase); SHF35576.1 (Phosphoesterase RecJ domain-containing protein); SHF36973.1 (Myo-inositol-1(or 4)-monophosphatase); SHF40317.1 (3-deoxy-D-arabinoheptulosonate-7-phosphate synthase); trpD (Anthranilate phosphoribosyltransferase); SHF28621.1 (Putative hydrolase); trpF (Phosphoribosylanthranilate isomerase); SHF81920.1 (Hypothetical protein); hisG-2 (ATP phosphoribosyltransferase (homohexameric)); SHG09809.1 (Chorismate mutase); SHG14059.1 (Shikimate dehydrogenase); aroC (Chorismate synthase); aroK (Shikimate kinase); aroB (3-dehydroquinate synthase); aroQ (3-dehydroquinate dehydratase); SHG39004.1 (3-dehydroquinate synthase); SHG48004.1 (Histidinol-phosphatase); SHG51943.1 (Chorismate mutase); SHG43162.1 (3-deoxy-D-arabinoheptulosonate-7-phosphate synthase); aroA (3-phosphoshikimate 1-carboxyvinyltransferase); SHG57176.1 (Para-aminobenzoate synthetase component 1); SHG60609.1 (3-deoxy-D-arabinoheptulosonate-7-phosphate synthase); SHG99980.1 (Cyclohexadienyl dehydratase); SHH06430.1 (Cyclase); SHH06454.1 (Imidazole glycerol phosphate synthase subunit hisH) -> Phenylalanine, tyrosine and tryptophan biosynthesis, and Histidine biosynthetic process
SHE45184.1 (Aspartate/methionine/tyrosine aminotransferase); SHE47400.1 (Isochorismate synthase); SHE52831.1 (4-amino-4-deoxychorismate lyase); SHE64361.1 (Para-aminobenzoate synthetase component 2); pheA (Prephenate dehydratase); SHE70190.1 (Prephenate dehydrogenase); SHE94286.1 (3-deoxy-D-arabinoheptulosonate-7-phosphate synthase); trpA (Tryptophan synthase, alpha chain); trpB (Tryptophan synthase, beta chain); trpC (Indole-3-glycerol phosphate synthase); trpE (Anthranilate synthase component 1); SHF27072.1 (Phosphoribosylanthranilate isomerase); SHF40317.1 (3-deoxy-D-arabinoheptulosonate-7-phosphate synthase); trpD (Anthranilate phosphoribosyltransferase); trpF (Phosphoribosylanthranilate isomerase); SHG09809.1 (Chorismate mutase); SHG14059.1 (Shikimate dehydrogenase); aroC (Chorismate synthase); aroK (Shikimate kinase); aroB (3-dehydroquinate synthase); aroQ (3-dehydroquinate dehydratase); SHG39004.1 (3-dehydroquinate synthase); SHG51943.1 (Chorismate mutase); SHG43162.1 (3-deoxy-D-arabinoheptulosonate-7-phosphate synthase); aroA (3-phosphoshikimate 1-carboxyvinyltransferase); SHG57176.1 (Para-aminobenzoate synthetase component 1); SHG60609.1 (3-deoxy-D-arabinoheptulosonate-7-phosphate synthase); SHG99980.1 (Cyclohexadienyl dehydratase) -> Aromatic amino acid family biosynthetic process, and Chorismate mutase type II
SHE45184.1 (Aspartate/methionine/tyrosine aminotransferase); pheA (Prephenate dehydratase); SHE70190.1 (Prephenate dehydrogenase); SHE94286.1 (3-deoxy-D-arabinoheptulosonate-7-phosphate synthase); SHF40317.1 (3-deoxy-D-arabinoheptulosonate-7-phosphate synthase); SHG09809.1 (Chorismate mutase); SHG14059.1 (Shikimate dehydrogenase); aroC (Chorismate synthase); aroK (Shikimate kinase); aroB (3-dehydroquinate synthase); aroQ (3-dehydroquinate dehydratase); SHG39004.1 (3-dehydroquinate synthase); SHG51943.1 (Chorismate mutase); SHG43162.1 (3-deoxy-D-arabinoheptulosonate-7-phosphate synthase); aroA (3-phosphoshikimate 1-carboxyvinyltransferase); SHG60609.1 (3-deoxy-D-arabinoheptulosonate-7-phosphate synthase); SHG99980.1 (Cyclohexadienyl dehydratase) -> Chorismate metabolic process, and Aromatic amino acid family biosynthetic process, prephenate pathway
